Organism: Brassica rapa
Source: MapMan bin assignment (PLAZA 5.0)

Activation factor (1):
BraA09t41704Z

Activation factor (2):
BraA06t27080Z BraA09t35962Z

Repression factor (6):
BraA02t04952Z, BraA09t36351Z, BraA10t44882Z, BraA06t26356Z, BraA03t09723Z, BraA02t09051Z

Repression factor (1):
BraA06t27646Z

MapMan bin: Multi-process regulation > circadian clock system > morning element regulation
Identifier: 27.1.5
Parent bin: Multi-process regulation > circadian clock system
Child terms with annotated genes: Multi-process regulation > circadian clock system > morning element regulation > activation factor (LWD) (1); Multi-process regulation > circadian clock system > morning element regulation > activation factor (TCP20) (2); Multi-process regulation > circadian clock system > morning element regulation > repression factor (CHE) (6); Multi-process regulation > circadian clock system > morning element regulation > repression factor (TZP) (1)
